Wybutosine-tRNA(Phe) biosynthesis in Callithrix jacchus

Class: tRNA modification. Proteins placed by automatic annotation (unreviewed entries).

Member: tRNA 4-demethylwyosine synthase (AdoMet-dependent) (EC 4.1.3.44). Genes: TYW1 (U3E2W3)
  N(1)-methylguanosine(37) in tRNA(Phe) + pyruvate + S-adenosyl-L-methionine = 4-demethylwyosine(37) in tRNA(Phe) + 5'-deoxyadenosine + L-methionine + CO2 + H2O [RHEA:36347]
Member: tRNA(Phe) 7-[(3-amino-3-carboxypropyl)-4-demethylwyosine(37)-N(4)]-methyltransferase (EC 2.1.1.282). Genes: TYW3 (F7EJI6)
  4-demethyl-7-[(3S)-3-amino-3-carboxypropyl]wyosine(37) in tRNA(Phe) + S-adenosyl-L-methionine = 7-[(3S)-3-amino-3-carboxypropyl]wyosine(37) in tRNA(Phe) + S-adenosyl-L-homocysteine + H(+) [RHEA:36635]
Member: tRNA(Phe) {7-[3-amino-3-(methoxycarbonyl)propyl]wyosine(37)-N}-methoxycarbonyltransferase (EC 2.3.1.231); tRNA(Phe) [7-(3-amino-3-carboxypropyl)wyosine(37)-O]-methyltransferase (EC 2.1.1.290). Genes: LCMT2 (U3CUW5)
  7-[(3S)-(3-amino-3-methoxycarbonyl)propyl]wyosine(37) in tRNA(Phe) + S-adenosyl-L-methionine + CO2 = wybutosine(37) in tRNA(Phe) + S-adenosyl-L-homocysteine + 2 H(+) [RHEA:37119]
  7-[(3S)-3-amino-3-carboxypropyl]wyosine(37) in tRNA(Phe) + S-adenosyl-L-methionine = 7-[(3S)-(3-amino-3-methoxycarbonyl)propyl]wyosine(37) in tRNA(Phe) + S-adenosyl-L-homocysteine [RHEA:36903]
Other members. Genes: TYW3 (A0A5F4WA45)
